Folate metabolism in Pseudoflavonifractor capillosus ERR1022447
Subsystem of AGORA2 Pseudoflavonifractor capillosus ERR1022447, a genome-scale metabolic model of Pseudoflavonifractor capillosus ERR1022447, version 2.01. It holds 8 reactions and 8 genes.
Reactions are grouped by the subsystem they have in other AGORA2 strains.

reaction | equation | compartment | EC | gene rule | PMID
alkaline phosphatase (Dihydroneopterin) | 7,8-dihydroneopterin 3-triphosphate(4-) + 3 H2O → Dihydroneopterin + 2 H+ + 3 phosphate | cytoplasm | 3.1.3.1 | ERR1022447.contigs.RAST.CDS.2369 or ERR1022447.contigs.RAST.CDS.2488 | -
dihydrofolate reductase | 7,8-Dihydrofolate + NADP+ ⇌ Folate + NADPH | cytoplasm | 1.5.1.3 | ERR1022447.contigs.RAST.CDS.3783 or ERR1022447.contigs.RAST.CDS.1706 | -
Dihydrofolate Reductase | 7,8-Dihydrofolate + H+ + NADPH ⇌ NADP+ + 5,6,7,8-Tetrahydrofolate | cytoplasm | 1.5.1.3 | ERR1022447.contigs.RAST.CDS.3783 or ERR1022447.contigs.RAST.CDS.1706 | -
Formate-Tetrahydrofolate Ligase | ATP + Formate + 5,6,7,8-Tetrahydrofolate → 10-Formyltetrahydrofolate + ADP + phosphate | cytoplasm | 6.3.2.17 | ERR1022447.contigs.RAST.CDS.2067 | -
Methenyltetrahydrofolate Cyclohydrolase | H2O + 5,10-Methenyltetrahydrofolate ⇌ 10-Formyltetrahydrofolate + H+ | cytoplasm | 3.5.4.9 | ERR1022447.contigs.RAST.CDS.2067 or (ERR1022447.contigs.RAST.CDS.2734 and ERR1022447.contigs.RAST.CDS.2734) | -
5-Formethyltetrahydrofolate Cyclo-Ligase | 5-formyltetrahydrofolate(2-) + ATP → ADP + 5,10-Methenyltetrahydrofolate + phosphate | cytoplasm | 6.3.3.2 | ERR1022447.contigs.RAST.CDS.3989 | -
Methylenetetrahydrofolate Dehydrogenase (NADP) | 5,10-Methylenetetrahydrofolate + NADP+ ⇌ 5,10-Methenyltetrahydrofolate + NADPH | cytoplasm | 1.5.1.5 | ERR1022447.contigs.RAST.CDS.2734 and ERR1022447.contigs.RAST.CDS.2734 | -
methylenetetrahydrofolate reductase NADPH2 | 5-Methyltetrahydrofolate + NADP+ ⇌ 2 H+ + 5,10-Methylenetetrahydrofolate + NADPH | cytoplasm | 1.5.1.20 | ERR1022447.contigs.RAST.CDS.2894 | -